FMN biosynthesis in Lentzea guizhouensis

Class: Cofactor biosynthesis. Proteins placed by automatic annotation (unreviewed entries).

Sub-pathway: FMN from riboflavin (ATP route)
Step 1 of 1: riboflavin kinase (EC 2.7.1.26); FAD synthase (EC 2.7.7.2). Genes: BBK82_22590 (A0A1B2HL38)
  riboflavin + ATP = FMN + ADP + H(+) [RHEA:14357]
  FMN + ATP + H(+) = FAD + diphosphate [RHEA:17237]
